Organism: Prasinoderma coloniale
Source: MapMan bin assignment (PLAZA 5.0)

Genes assigned to this bin (1):
- PRCOL_00002795

MapMan bin: Amino acid metabolism > biosynthesis > serine family > non-photorespiratory serine > phosphoglycerate dehydrogenase
Identifier: 4.1.4.1.1
Parent bin: Amino acid metabolism > biosynthesis > serine family > non-photorespiratory serine
